A KEGG organism pathway
Organism: Girardinichthys multiradiatus (darkedged splitfin) (Eukaryotes > Animals > Fishes > other Teleostei)
Projected from a reference pathway through KEGG orthologs, so not all of it need apply to this organism.

## Reactions
cis-4-Hydroxy-D-proline => 1-Pyrroline-4-hydroxy-2-carboxylate. cis-4-Hydroxy-D-proline + Oxygen <=> 1-Pyrroline-4-hydroxy-2-carboxylate + Hydrogen peroxide (R04221, EC 1.4.3.3). Catalysed by D-amino-acid oxidase: 124877189.
D-Ornithine => 5-Amino-2-oxopentanoic acid. D-Ornithine + H2O + Oxygen <=> 5-Amino-2-oxopentanoic acid + Ammonia + Hydrogen peroxide (R02457, EC 1.4.3.3). Catalysed by D-amino-acid oxidase: 124877189.
D-Arginine => 5-Guanidino-2-oxopentanoate. D-Arginine + H2O + Oxygen <=> 5-Guanidino-2-oxopentanoate + Ammonia + Hydrogen peroxide (R02923, EC 1.4.3.3). Catalysed by D-amino-acid oxidase: 124877189.
D-Aspartate => Oxaloacetate. D-Aspartate + H2O + Oxygen <=> Oxaloacetate + Ammonia + Hydrogen peroxide (R00359, EC 1.4.3.1). Catalysed by D-aspartate oxidase: ddo (124855334).
D-Glutamine => D-Glutamate. D-Glutamine + H2O <=> D-Glutamate + Ammonia (R01579, EC 3.5.1.2). Catalysed by glutaminase: 124856639, gls2b (124856858), 124861930, glsb (124870934).
D-Glutamate => 5-Oxo-D-proline. D-Glutamate <=> 5-Oxo-D-proline + H2O (R01583, EC 4.2.1.48). Catalysed by D-glutamate cyclase: dglucy (124855425).
D-Serine <=> Pyruvate. D-Serine <=> Pyruvate + Ammonia (R00221, EC 4.3.1.18). Catalysed by D-serine ammonia-lyase: zgc:162816 (124870055).
D-Proline => 1-Pyrroline-2-carboxylate. D-Proline + Oxygen <=> 1-Pyrroline-2-carboxylate + Hydrogen peroxide (R02894, EC 1.4.3.3). Catalysed by D-amino-acid oxidase: 124877189.

This pathway is D-Amino acid metabolism - Girardinichthys multiradiatus (darkedged splitfin).
KEGG pathway gmu00470
Class: Metabolism > Metabolism of other amino acids
